Fatty acids biosynthesis in Candidatus Nitrosoglobus terrae TAO100

Genome GCF_002356115.1 (Gammaproteobacteria); 11 of 15 orthologous groups present.

- AccA, Acetyl-CoA carboxylase alpha subunit (COG0825; EC 6.4.1.2): TAO_RS04700 (WP_096527763.1, 318 aa)
- AccB, Biotin carboxyl carrier protein (COG0511): TAO_RS00665 (WP_096526162.1, 146 aa)
- AccC, Biotin carboxylase (COG0439; EC 6.3.4.14): TAO_RS00660 (WP_096526161.1, 446 aa)
- AccD, Acetyl-CoA carboxylase beta subunit (COG0777; EC 6.4.1.2): TAO_RS07090 (WP_096527254.1, 286 aa)
- FabD, Malonyl CoA-acyl carrier protein transacylase (COG0331; EC 2.3.1.39): TAO_RS05395 (WP_096526963.1, 312 aa)
- FabH, 3-oxoacyl-[acyl-carrier-protein] synthase III (COG0332; EC 2.3.1.41;EC 2.3.1.180): TAO_RS05400 (WP_096526964.1, 322 aa)
- FabG, 3-oxoacyl-[acyl-carrier-protein] reductase (COG1028; EC 1.1.1.100): TAO_RS01435 (WP_096526283.1, 232 aa), TAO_RS05390 (WP_096526962.1, 247 aa)
- FabA, 3-hydroxymyristoyl/3-hydroxydecanoyl-[acyl carrier protein] dehydratase (COG0764; EC 4.2.1.59): TAO_RS03685 (WP_096526674.1, 146 aa)
- FabI, Enoyl-[acyl-carrier-protein] reductase (COG0623; EC 1.3.1.9): TAO_RS07585 (WP_096527336.1, 259 aa)
- FabB, 3-oxoacyl-[acyl-carrier-protein] synthase (COG0304; EC 2.3.1.41): TAO_RS05380 (WP_096526960.1, 414 aa)
- AcpP, Acyl carrier protein (COG0236): TAO_RS05385 (WP_096526961.1, 79 aa)
Not found in this genome: PaaJ (COG0183), FadB (COG1250), CaiD (COG1024), CaiA (COG1960)
